Coenzyme M-coenzyme B heterodisulfide reduction in Methanothrix soehngenii GP6

Class: Cofactor metabolism. Proteins placed by automatic annotation (unreviewed entries).

Other members. Genes: hdrA (MCON_3279, F4BUX9)
